Translation factors in Pseudoxanthomonas spadix BD-a59

Genome GCF_000233915.3 (Gammaproteobacteria); 11 of 21 orthologous groups present.

- TufA, Translation elongation factor EF-Tu, a GTPase (COG0050): DSC_RS11730 (WP_014161384.1, 396 aa), DSC_RS11795 (WP_014161396.1, 396 aa)
- Pth, Peptidyl-tRNA hydrolase (COG0193; EC 3.1.1.29): DSC_RS11820 (WP_014161398.1, 203 aa)
  an N-acyl-L-alpha-aminoacyl-tRNA + H2O = an N-acyl-L-amino acid + a tRNA + H(+)
- PrfA, Protein chain release factor RF1 (COG0216): DSC_RS11860 (WP_014161405.1, 360 aa)
- Efp, Translation elongation factor P (EF-P)/translation initiation factor 5A (eIF-5A) (COG0231): DSC_RS07095 (WP_014160468.1, 188 aa), DSC_RS08625 (WP_014160778.1, 188 aa)
- Tsf, Translation elongation factor EF-Ts (COG0264): DSC_RS10010 (WP_014161051.1, 292 aa)
- InfC, Translation initiation factor IF-3 (COG0290): DSC_RS05075 (WP_083833476.1, 175 aa)
- InfA, Translation initiation factor IF-1 (COG0361): DSC_RS08295 (WP_014160711.1, 72 aa)
- FusA, Translation elongation factor EF-G, a GTPase (COG0480): DSC_RS11735 (WP_014161385.1, 695 aa)
- InfB, Translation initiation factor IF-2, a GTPase (COG0532): DSC_RS09410 (WP_014160933.1, 889 aa)
- PrfB, Protein chain release factor PrfB (COG1186): DSC_RS08370 (WP_122227223.1, 374 aa), DSC_RS14040 (WP_014161861.1, 143 aa)
- PrfC, Peptide chain release factor RF-3 (COG4108): DSC_RS03855 (WP_014159820.1, 534 aa)
Not found in this genome: SUI1 (COG0023), SUI2 (COG1093), GCD2 (COG1184), eRF1 (COG1503), GCD7 (COG1601), TIF6 (COG1976), EFB1 (COG2092), SelB (COG3276), TEF1 (COG5256), GCD11 (COG5257)
